Benzoate degradation in Aster yellows witches'-broom phytoplasma AYWB
Subsystem of KBase model GCF_000012225.1, a genome-scale metabolic model of Aster yellows witches'-broom phytoplasma AYWB. It holds 3 reactions.
The model file names no subsystems; reactions are grouped by the subsystem or pathway that their identifiers have in BiGG, VMH, KEGG or MetaCyc, so a group may be only a fragment of its pathway.

reaction | equation | compartment | EC | gene rule | PMID
4-hydroxybenzoate,NADH:oxygen oxidoreductase (3-hydroxylating) | H2O + NAD + Protocatechuate → NADH + O2 + H+ + 4-Hydroxybenzoate | cytosol | 1.14.13.33 | - | -
2-hydroxymuconate-semialdehyde formylhydrolase | Formate + H+ + Oxopent-4-enoate → H2O + 2-Hydroxymuconic semialdehyde | cytosol | 3.7.1.9 | - | -
Catechol:oxygen 2,3-oxidoreductase(decyclizing) | H+ + 2-Hydroxymuconic semialdehyde → O2 + Catechol | cytosol | 1.13.11.2 | - | -